# BBS10
Organism: Homo sapiens

Predicted complexes listed under this subunit:
PROS1, C4BPB, BBS7, ZNF655, BBS10 [hu.MAP2]